MapMan bin: Cell wall organisation > cell wall proteins > hydroxyproline-rich glycoprotein activities > extensin activities
Species: Carica papaya
Database: MapMan bin assignment (PLAZA 5.0)
Identifier: 21.4.1.3
Parent bin: Cell wall organisation > cell wall proteins > hydroxyproline-rich glycoprotein activities
Child terms with annotated genes: Cell wall organisation > cell wall proteins > hydroxyproline-rich glycoprotein activities > extensin activities > LRR-domain extensin (4); Cell wall organisation > cell wall proteins > hydroxyproline-rich glycoprotein activities > extensin activities > extensin glycosylation (4)

Cell wall organisation > cell wall proteins > hydroxyproline-rich glycoprotein activities > extensin activities > LRR-domain extensin (4):
- Cpa.g.sc23.120
- Cpa.g.sc357.3
- Cpa.g.sc62.72
- Cpa.g.sc83.65

Cell wall organisation > cell wall proteins > hydroxyproline-rich glycoprotein activities > extensin activities > extensin glycosylation (4):
Cpa.g.sc130.48 Cpa.g.sc62.116 Cpa.g.sc64.63 Cpa.g.sc90.39
